Lus10031526.g targets (part 2 of 4)
Linum usitatissimum, PlantRegMap

Method: promoter scan with the factor's binding motif, no further support

Genes with the motif in their promoter, continued:
Lus10042685.g, Lus10012121.g, Lus10024310.g, Lus10000445.g, Lus10035589.g, Lus10026082.g, Lus10032640.g, Lus10021341.g, Lus10007804.g, Lus10015108.g, Lus10039251.g, Lus10009659.g, Lus10040259.g, Lus10032764.g, Lus10002815.g, Lus10017612.g, Lus10036544.g, Lus10007742.g, Lus10013142.g, Lus10029340.g, Lus10039255.g, Lus10021839.g, Lus10039108.g, Lus10043408.g, Lus10015268.g,
Lus10013013.g, Lus10012427.g, Lus10014206.g, Lus10031445.g, Lus10039879.g, Lus10013156.g, Lus10043015.g, Lus10014126.g, Lus10040612.g, Lus10014020.g, Lus10020435.g, Lus10029957.g, Lus10015209.g, Lus10029902.g, Lus10020845.g, Lus10042273.g, Lus10015695.g, Lus10017986.g, Lus10022224.g, Lus10024367.g, Lus10009919.g, Lus10035353.g, Lus10001838.g, Lus10038700.g, Lus10037881.g,
Lus10026669.g, Lus10042760.g, Lus10037232.g, Lus10040785.g, Lus10004653.g, Lus10017024.g, Lus10032051.g, Lus10013333.g, Lus10028066.g, Lus10018800.g, Lus10020544.g, Lus10042247.g, Lus10010151.g, Lus10004068.g, Lus10023397.g, Lus10004021.g, Lus10010044.g, Lus10023982.g, Lus10036088.g, Lus10020074.g, Lus10038286.g, Lus10030424.g, Lus10038350.g, Lus10013547.g, Lus10002302.g,
Lus10005720.g, Lus10038281.g, Lus10026880.g, Lus10010786.g, Lus10007329.g, Lus10017204.g, Lus10005719.g, Lus10041493.g, Lus10010514.g, Lus10025330.g, Lus10023817.g, Lus10038151.g, Lus10020300.g, Lus10013353.g, Lus10009928.g, Lus10028803.g, Lus10014495.g, Lus10014239.g, Lus10025841.g, Lus10009168.g, Lus10015435.g, Lus10017245.g, Lus10025441.g, Lus10037498.g, Lus10028591.g,
Lus10013497.g, Lus10035463.g, Lus10036892.g, Lus10019209.g, Lus10008793.g, Lus10036490.g, Lus10031532.g, Lus10041513.g, Lus10037657.g, Lus10008478.g, Lus10019798.g, Lus10036040.g, Lus10023899.g, Lus10004418.g, Lus10007214.g, Lus10000053.g, Lus10041811.g, Lus10041722.g, Lus10039416.g, Lus10000953.g, Lus10024642.g, Lus10018076.g, Lus10023313.g, Lus10038008.g, Lus10033489.g,
Lus10031219.g, Lus10008451.g, Lus10014617.g, Lus10035620.g, Lus10013929.g, Lus10034712.g, Lus10019816.g, Lus10025367.g, Lus10004966.g, Lus10012474.g, Lus10006079.g, Lus10028654.g, Lus10041950.g, Lus10025721.g, Lus10014471.g, Lus10021994.g, Lus10015701.g, Lus10003750.g, Lus10014968.g, Lus10005112.g, Lus10021304.g, Lus10023201.g, Lus10019778.g, Lus10016049.g, Lus10029677.g,
Lus10014401.g, Lus10040471.g, Lus10034257.g, Lus10041896.g, Lus10031612.g, Lus10015138.g, Lus10013874.g, Lus10041294.g, Lus10038030.g, Lus10036333.g, Lus10027255.g, Lus10034688.g, Lus10039893.g, Lus10009966.g, Lus10005365.g, Lus10034578.g, Lus10027256.g, Lus10033185.g, Lus10035856.g, Lus10011061.g, Lus10042883.g, Lus10037591.g, Lus10021082.g, Lus10021221.g, Lus10008940.g,
Lus10012588.g, Lus10037778.g, Lus10015745.g, Lus10035039.g, Lus10018492.g, Lus10022347.g, Lus10038432.g, Lus10029930.g, Lus10038498.g, Lus10023854.g, Lus10036540.g, Lus10041633.g, Lus10030889.g, Lus10009080.g, Lus10009575.g, Lus10016930.g, Lus10036404.g, Lus10007647.g, Lus10008860.g, Lus10008096.g, Lus10029863.g, Lus10025238.g, Lus10016943.g, Lus10029969.g, Lus10038045.g,
Lus10013796.g, Lus10026477.g, Lus10004071.g, Lus10039298.g, Lus10028142.g, Lus10038374.g, Lus10021258.g, Lus10001935.g, Lus10035779.g, Lus10034142.g, Lus10021401.g, Lus10035349.g, Lus10019784.g, Lus10013848.g, Lus10005436.g, Lus10039957.g, Lus10036596.g, Lus10033698.g, Lus10003901.g, Lus10026984.g, Lus10031630.g, Lus10005707.g, Lus10034374.g, Lus10009004.g, Lus10027289.g,
Lus10012951.g, Lus10018022.g, Lus10025753.g, Lus10000123.g, Lus10016020.g, Lus10003349.g, Lus10024958.g, Lus10027308.g, Lus10021511.g, Lus10011266.g, Lus10018766.g, Lus10011420.g, Lus10032611.g, Lus10001900.g, Lus10029280.g, Lus10041543.g, Lus10031685.g, Lus10004888.g, Lus10015193.g, Lus10026410.g, Lus10037454.g, Lus10008128.g, Lus10016883.g, Lus10004804.g, Lus10016042.g,
Lus10009686.g, Lus10040651.g, Lus10013191.g, Lus10041070.g, Lus10040173.g, Lus10014696.g, Lus10028385.g, Lus10028444.g, Lus10021997.g, Lus10015083.g, Lus10019410.g, Lus10040978.g, Lus10014155.g, Lus10001120.g, Lus10034642.g, Lus10013726.g, Lus10010642.g, Lus10009026.g, Lus10032562.g, Lus10013691.g, Lus10030199.g, Lus10002183.g, Lus10031768.g, Lus10014025.g, Lus10015833.g,
Lus10008158.g, Lus10039205.g, Lus10033084.g, Lus10035060.g, Lus10036767.g, Lus10036852.g, Lus10030301.g, Lus10017051.g, Lus10017999.g, Lus10017896.g, Lus10018896.g, Lus10019345.g, Lus10006377.g, Lus10005344.g, Lus10014792.g, Lus10008640.g, Lus10011206.g, Lus10015513.g, Lus10009877.g, Lus10009474.g, Lus10023975.g, Lus10035130.g, Lus10007907.g, Lus10034309.g, Lus10026731.g,
Lus10031704.g, Lus10014200.g, Lus10008546.g, Lus10022647.g, Lus10043405.g, Lus10016858.g, Lus10026671.g, Lus10030932.g, Lus10035409.g, Lus10027596.g, Lus10027321.g, Lus10041002.g, Lus10010224.g, Lus10021803.g, Lus10004643.g, Lus10033682.g, Lus10029349.g, Lus10029639.g, Lus10025692.g, Lus10029536.g, Lus10002159.g, Lus10023298.g, Lus10020606.g, Lus10043240.g, Lus10027722.g,
Lus10038255.g, Lus10040214.g, Lus10026657.g, Lus10012545.g, Lus10006096.g, Lus10035458.g, Lus10034655.g, Lus10037786.g, Lus10015226.g, Lus10035680.g, Lus10016556.g, Lus10030038.g, Lus10016659.g, Lus10016973.g, Lus10008862.g, Lus10009368.g, Lus10008417.g, Lus10002947.g, Lus10039594.g, Lus10002715.g, Lus10015622.g, Lus10012908.g, Lus10035451.g, Lus10008007.g, Lus10009068.g,
Lus10034274.g, Lus10006514.g, Lus10001671.g, Lus10031476.g, Lus10033417.g, Lus10002281.g, Lus10020647.g, Lus10011536.g, Lus10017620.g, Lus10030883.g, Lus10043108.g, Lus10023377.g, Lus10006095.g, Lus10030492.g, Lus10012216.g, Lus10002665.g, Lus10037555.g, Lus10011860.g, Lus10018269.g, Lus10027198.g, Lus10020192.g, Lus10024643.g, Lus10001663.g, Lus10021884.g, Lus10040650.g,
Lus10038108.g, Lus10013321.g, Lus10004753.g, Lus10027776.g, Lus10010740.g, Lus10019945.g, Lus10031481.g, Lus10009238.g, Lus10023840.g, Lus10036498.g, Lus10007743.g, Lus10020938.g, Lus10002767.g, Lus10016382.g, Lus10035329.g, Lus10015931.g, Lus10012254.g, Lus10008637.g, Lus10035685.g, Lus10036586.g, Lus10020458.g, Lus10001784.g, Lus10011207.g, Lus10031641.g, Lus10006964.g,
Lus10021924.g, Lus10030698.g, Lus10012113.g, Lus10039632.g, Lus10040983.g, Lus10018241.g, Lus10037444.g, Lus10003448.g, Lus10014499.g, Lus10005498.g, Lus10000829.g, Lus10042139.g, Lus10009298.g, Lus10027162.g, Lus10030361.g, Lus10039224.g, Lus10015763.g, Lus10008395.g, Lus10009566.g, Lus10024879.g, Lus10024156.g, Lus10014681.g, Lus10033584.g, Lus10042621.g, Lus10030879.g,
Lus10031347.g, Lus10009056.g, Lus10013070.g, Lus10018448.g, Lus10036103.g, Lus10016562.g, Lus10035152.g, Lus10043461.g, Lus10022984.g, Lus10035466.g, Lus10009887.g, Lus10010027.g, Lus10033965.g, Lus10003072.g, Lus10043294.g, Lus10010088.g, Lus10010194.g, Lus10013095.g, Lus10036286.g, Lus10033060.g, Lus10020809.g, Lus10011343.g, Lus10022333.g, Lus10035260.g, Lus10037129.g,
Lus10015809.g, Lus10042532.g, Lus10015642.g, Lus10013704.g, Lus10032904.g, Lus10042037.g, Lus10023846.g, Lus10011949.g, Lus10011645.g, Lus10041745.g, Lus10026538.g, Lus10015853.g, Lus10028445.g, Lus10038038.g, Lus10014163.g, Lus10000891.g, Lus10018206.g, Lus10003032.g, Lus10011853.g, Lus10034405.g, Lus10034807.g, Lus10021281.g, Lus10036826.g, Lus10042419.g, Lus10033550.g,
Lus10001761.g, Lus10002291.g, Lus10018468.g, Lus10025778.g, Lus10025975.g, Lus10028129.g, Lus10043136.g, Lus10027035.g, Lus10034271.g, Lus10017010.g, Lus10033877.g, Lus10038964.g, Lus10033563.g, Lus10008257.g, Lus10029456.g, Lus10033245.g, Lus10027820.g, Lus10031887.g, Lus10028793.g, Lus10007330.g, Lus10009478.g, Lus10019579.g, Lus10017606.g, Lus10008633.g, Lus10032475.g,
Lus10007791.g, Lus10027412.g, Lus10013384.g, Lus10038977.g, Lus10036707.g, Lus10016561.g, Lus10022836.g, Lus10006958.g, Lus10038185.g, Lus10013488.g, Lus10005766.g, Lus10025686.g, Lus10031421.g, Lus10027398.g, Lus10024032.g, Lus10028443.g, Lus10008845.g, Lus10027364.g, Lus10020069.g, Lus10035820.g, Lus10023866.g, Lus10036054.g, Lus10013941.g, Lus10006800.g, Lus10020334.g,
Lus10005327.g, Lus10001271.g, Lus10001048.g, Lus10036448.g, Lus10041386.g, Lus10032190.g, Lus10018870.g, Lus10022783.g, Lus10041440.g, Lus10006104.g, Lus10001368.g, Lus10024502.g, Lus10004749.g, Lus10003582.g, Lus10018159.g, Lus10010789.g, Lus10015692.g, Lus10016163.g, Lus10011628.g, Lus10028341.g, Lus10018677.g, Lus10033947.g, Lus10028497.g, Lus10038526.g, Lus10033238.g,
Lus10002672.g, Lus10021885.g, Lus10038988.g, Lus10005998.g, Lus10022542.g, Lus10040483.g, Lus10036380.g, Lus10003246.g, Lus10027337.g, Lus10040858.g, Lus10027947.g, Lus10001662.g, Lus10028880.g, Lus10036377.g, Lus10020245.g, Lus10023378.g, Lus10017853.g, Lus10037023.g, Lus10021646.g, Lus10003924.g, Lus10018507.g, Lus10023932.g, Lus10027123.g, Lus10009069.g, Lus10037816.g,
Lus10032671.g, Lus10027172.g, Lus10015048.g, Lus10033753.g, Lus10002678.g, Lus10028141.g, Lus10028801.g, Lus10034246.g, Lus10020505.g, Lus10030956.g, Lus10036667.g, Lus10019534.g, Lus10038136.g, Lus10042886.g, Lus10023389.g, Lus10013468.g, Lus10016964.g, Lus10015178.g, Lus10042353.g, Lus10017369.g, Lus10018169.g, Lus10030804.g, Lus10030566.g, Lus10031582.g, Lus10010004.g,
Lus10036686.g, Lus10019533.g, Lus10005011.g, Lus10000532.g, Lus10012142.g, Lus10032206.g, Lus10013179.g, Lus10028255.g, Lus10040370.g, Lus10031610.g, Lus10003245.g, Lus10026621.g, Lus10015111.g, Lus10013844.g, Lus10004978.g, Lus10003848.g, Lus10022844.g, Lus10041020.g, Lus10024850.g, Lus10032513.g, Lus10019800.g, Lus10003554.g, Lus10034378.g, Lus10018142.g, Lus10036645.g,
Lus10040258.g, Lus10013119.g, Lus10006321.g, Lus10043042.g, Lus10018556.g, Lus10016607.g, Lus10042322.g, Lus10015998.g, Lus10030131.g, Lus10036536.g, Lus10012091.g, Lus10021993.g, Lus10037438.g, Lus10037273.g, Lus10024396.g, Lus10022048.g, Lus10039963.g, Lus10005597.g, Lus10019344.g, Lus10018888.g, Lus10001503.g, Lus10031216.g, Lus10027798.g, Lus10031516.g, Lus10042833.g,
Lus10003445.g, Lus10005290.g, Lus10007461.g, Lus10026125.g, Lus10031409.g, Lus10000813.g, Lus10019943.g, Lus10013542.g, Lus10018837.g, Lus10030243.g, Lus10011168.g, Lus10020775.g, Lus10008690.g, Lus10009552.g, Lus10039031.g, Lus10033851.g, Lus10013346.g, Lus10018921.g, Lus10030354.g, Lus10026840.g, Lus10024595.g, Lus10032617.g, Lus10018361.g, Lus10002862.g, Lus10027909.g,
Lus10008902.g, Lus10029637.g, Lus10037468.g, Lus10024894.g, Lus10039065.g, Lus10010837.g, Lus10003480.g, Lus10017920.g, Lus10037717.g, Lus10003524.g, Lus10001404.g, Lus10000617.g, Lus10006076.g, Lus10002338.g, Lus10032817.g, Lus10020714.g, Lus10024793.g, Lus10032531.g, Lus10038942.g, Lus10017399.g, Lus10042457.g, Lus10021738.g, Lus10005923.g, Lus10031824.g, Lus10023355.g,
Lus10027920.g, Lus10018132.g, Lus10018913.g, Lus10032203.g, Lus10010304.g, Lus10010108.g, Lus10024351.g, Lus10031031.g, Lus10040176.g, Lus10023705.g, Lus10001638.g, Lus10000440.g, Lus10009198.g, Lus10007889.g, Lus10023532.g, Lus10028582.g, Lus10008969.g, Lus10039673.g, Lus10021965.g, Lus10013460.g, Lus10020996.g, Lus10006720.g, Lus10023222.g, Lus10016834.g, Lus10032498.g,
Lus10013966.g, Lus10000985.g, Lus10022045.g, Lus10007361.g, Lus10022790.g, Lus10018592.g, Lus10037776.g, Lus10002679.g, Lus10005629.g, Lus10039818.g, Lus10039235.g, Lus10007280.g, Lus10036063.g, Lus10018423.g, Lus10025090.g, Lus10011893.g, Lus10016780.g, Lus10041623.g, Lus10006304.g, Lus10037418.g, Lus10004225.g, Lus10024333.g, Lus10007007.g, Lus10007615.g, Lus10020993.g,
Lus10013908.g, Lus10024401.g, Lus10020580.g, Lus10005954.g, Lus10016536.g, Lus10036881.g, Lus10008886.g, Lus10015936.g, Lus10009337.g, Lus10024839.g, Lus10013211.g, Lus10037893.g, Lus10011023.g, Lus10025239.g, Lus10000414.g, Lus10028604.g, Lus10016747.g, Lus10027114.g, Lus10014938.g, Lus10027862.g, Lus10013358.g, Lus10017297.g, Lus10035649.g, Lus10017243.g, Lus10021146.g,
Lus10033346.g, Lus10004378.g, Lus10020982.g, Lus10022654.g, Lus10029011.g, Lus10006358.g, Lus10002739.g, Lus10029990.g, Lus10011722.g, Lus10020407.g, Lus10014764.g, Lus10036503.g, Lus10002403.g, Lus10017244.g, Lus10011840.g, Lus10019228.g, Lus10029934.g, Lus10022676.g, Lus10026372.g, Lus10030601.g, Lus10021416.g, Lus10025419.g, Lus10040423.g, Lus10014541.g, Lus10007760.g,
Lus10010032.g, Lus10039356.g, Lus10020868.g, Lus10007029.g, Lus10038392.g, Lus10012700.g, Lus10030321.g, Lus10033490.g, Lus10026096.g, Lus10021980.g, Lus10014088.g, Lus10025640.g, Lus10041994.g, Lus10022517.g, Lus10009233.g, Lus10005967.g, Lus10038857.g, Lus10028593.g, Lus10002828.g, Lus10015619.g, Lus10005591.g, Lus10016364.g, Lus10006054.g, Lus10038046.g, Lus10013155.g,
Lus10011492.g, Lus10010728.g, Lus10021964.g, Lus10040183.g, Lus10004193.g, Lus10028574.g, Lus10012650.g, Lus10005801.g, Lus10012537.g, Lus10031299.g, Lus10032497.g, Lus10030443.g, Lus10038765.g, Lus10002027.g, Lus10005571.g, Lus10040146.g, Lus10042039.g, Lus10025083.g, Lus10030418.g, Lus10040706.g, Lus10002313.g, Lus10007341.g, Lus10014297.g, Lus10012974.g, Lus10016921.g,
Lus10033579.g, Lus10007966.g, Lus10030536.g, Lus10022781.g, Lus10004538.g, Lus10012123.g, Lus10009592.g, Lus10012093.g, Lus10005363.g, Lus10011406.g, Lus10018109.g, Lus10022655.g, Lus10015569.g, Lus10040470.g, Lus10032612.g, Lus10036145.g, Lus10009967.g, Lus10037750.g, Lus10033228.g, Lus10011101.g, Lus10034726.g, Lus10021721.g, Lus10038424.g, Lus10015971.g, Lus10033885.g,
Lus10039703.g, Lus10011996.g, Lus10011961.g, Lus10014622.g, Lus10004607.g, Lus10018457.g, Lus10012531.g, Lus10000964.g, Lus10013455.g, Lus10013961.g, Lus10017738.g, Lus10002335.g, Lus10016355.g, Lus10013951.g, Lus10029997.g, Lus10042102.g, Lus10040548.g, Lus10006703.g, Lus10037880.g, Lus10030665.g, Lus10041668.g, Lus10015114.g, Lus10010348.g, Lus10000046.g, Lus10036226.g,
Lus10010316.g, Lus10000687.g, Lus10036383.g, Lus10025303.g, Lus10012846.g, Lus10015912.g, Lus10017395.g, Lus10010993.g, Lus10011366.g, Lus10026271.g, Lus10017992.g, Lus10033645.g, Lus10008112.g, Lus10026856.g, Lus10011176.g, Lus10019612.g, Lus10005975.g, Lus10018199.g, Lus10028056.g, Lus10038996.g, Lus10018357.g, Lus10037947.g, Lus10012647.g, Lus10033992.g, Lus10015861.g,
Lus10010435.g, Lus10001502.g, Lus10000858.g, Lus10023798.g, Lus10027881.g, Lus10006572.g, Lus10032884.g, Lus10023394.g, Lus10006205.g, Lus10018086.g, Lus10019776.g, Lus10011432.g, Lus10019114.g, Lus10009084.g, Lus10013222.g, Lus10040448.g, Lus10013234.g, Lus10042722.g, Lus10039190.g, Lus10029001.g, Lus10035980.g, Lus10037920.g, Lus10041178.g, Lus10000817.g, Lus10019141.g,
Lus10016841.g, Lus10043194.g, Lus10002953.g, Lus10011503.g, Lus10019540.g, Lus10011067.g, Lus10027552.g, Lus10019251.g, Lus10038431.g, Lus10003516.g, Lus10023902.g, Lus10016784.g, Lus10015314.g, Lus10015892.g, Lus10038455.g, Lus10030476.g, Lus10000283.g, Lus10034010.g, Lus10038519.g, Lus10018961.g, Lus10024074.g, Lus10012426.g, Lus10040425.g, Lus10042572.g, Lus10034429.g,
Lus10032397.g, Lus10004553.g, Lus10006043.g, Lus10015235.g, Lus10005902.g, Lus10000645.g, Lus10038200.g, Lus10034253.g, Lus10029702.g, Lus10019413.g, Lus10038303.g, Lus10012219.g, Lus10016830.g, Lus10010627.g, Lus10035460.g, Lus10009611.g, Lus10027853.g, Lus10040025.g, Lus10025688.g, Lus10038012.g, Lus10037450.g, Lus10015443.g, Lus10022431.g, Lus10039883.g, Lus10017015.g,
Lus10036329.g, Lus10034834.g, Lus10017792.g, Lus10035678.g, Lus10026106.g, Lus10039151.g, Lus10041460.g, Lus10026705.g, Lus10039178.g, Lus10021706.g, Lus10035288.g, Lus10007628.g, Lus10032160.g, Lus10004759.g, Lus10001688.g, Lus10018712.g, Lus10002509.g, Lus10021283.g, Lus10025970.g, Lus10024124.g, Lus10039825.g, Lus10023026.g, Lus10041287.g, Lus10039223.g, Lus10037900.g,
Lus10006066.g, Lus10012360.g, Lus10018035.g, Lus10009551.g, Lus10018034.g, Lus10005197.g, Lus10030811.g, Lus10029370.g, Lus10033380.g, Lus10023165.g, Lus10031835.g, Lus10001934.g, Lus10009309.g, Lus10042447.g, Lus10039457.g, Lus10043455.g, Lus10000718.g, Lus10020950.g, Lus10024026.g, Lus10012215.g, Lus10003258.g, Lus10041236.g, Lus10011271.g, Lus10028923.g, Lus10013352.g,
Lus10019101.g, Lus10042031.g, Lus10033689.g, Lus10029069.g, Lus10007838.g, Lus10027797.g, Lus10041076.g, Lus10023872.g, Lus10038847.g, Lus10027236.g, Lus10017437.g, Lus10036647.g, Lus10033341.g, Lus10034935.g, Lus10021242.g, Lus10043022.g, Lus10020903.g, Lus10012754.g, Lus10025418.g, Lus10005364.g, Lus10023467.g, Lus10013037.g, Lus10000675.g, Lus10017309.g, Lus10041933.g,
Lus10011869.g, Lus10042185.g, Lus10009863.g, Lus10018819.g, Lus10008980.g, Lus10016236.g, Lus10008801.g, Lus10024594.g, Lus10020285.g, Lus10019538.g, Lus10022587.g, Lus10010256.g, Lus10025228.g, Lus10004695.g, Lus10002963.g, Lus10019868.g, Lus10039556.g, Lus10019123.g, Lus10037669.g, Lus10007032.g, Lus10034721.g, Lus10025758.g, Lus10036837.g, Lus10014039.g, Lus10033128.g,
Lus10016502.g, Lus10001499.g, Lus10016217.g, Lus10011854.g, Lus10041637.g, Lus10020560.g, Lus10034485.g, Lus10016321.g, Lus10000967.g, Lus10010182.g, Lus10026017.g, Lus10032075.g, Lus10012535.g, Lus10027403.g, Lus10005520.g, Lus10036128.g, Lus10003775.g, Lus10023141.g, Lus10018183.g, Lus10040125.g, Lus10008196.g, Lus10038924.g, Lus10019635.g, Lus10043260.g, Lus10000418.g,
Lus10026998.g, Lus10008502.g, Lus10030749.g, Lus10028988.g, Lus10015307.g, Lus10026182.g, Lus10029426.g, Lus10036566.g, Lus10038823.g, Lus10032358.g, Lus10020023.g, Lus10041562.g, Lus10019628.g, Lus10003165.g, Lus10042147.g, Lus10035109.g, Lus10016422.g, Lus10016266.g, Lus10035504.g, Lus10027779.g, Lus10028283.g, Lus10023206.g, Lus10021688.g, Lus10032931.g, Lus10012147.g,
Lus10039812.g, Lus10016630.g, Lus10031136.g, Lus10018905.g, Lus10009986.g, Lus10030016.g, Lus10011005.g, Lus10004412.g, Lus10006225.g, Lus10009312.g, Lus10024146.g, Lus10010691.g, Lus10019478.g, Lus10015821.g, Lus10039174.g, Lus10009716.g, Lus10021420.g, Lus10020628.g, Lus10025766.g, Lus10026841.g, Lus10016937.g, Lus10037795.g, Lus10031897.g, Lus10040110.g, Lus10039302.g,
Lus10028861.g, Lus10031986.g, Lus10015761.g, Lus10040152.g, Lus10027500.g, Lus10017001.g, Lus10011501.g, Lus10029942.g, Lus10000662.g, Lus10014832.g, Lus10024364.g, Lus10040476.g, Lus10033499.g, Lus10017874.g, Lus10024097.g, Lus10018243.g, Lus10014124.g, Lus10012007.g, Lus10009119.g, Lus10012102.g, Lus10033511.g, Lus10036149.g, Lus10004466.g, Lus10038013.g, Lus10007717.g,
Lus10007468.g, Lus10022817.g, Lus10001762.g, Lus10010410.g, Lus10033056.g, Lus10006854.g, Lus10033052.g, Lus10003689.g, Lus10022064.g, Lus10032743.g, Lus10005270.g, Lus10013962.g, Lus10017056.g, Lus10020636.g, Lus10029640.g, Lus10018353.g, Lus10029131.g, Lus10011295.g, Lus10026072.g, Lus10031251.g, Lus10039016.g, Lus10028085.g, Lus10024439.g, Lus10040142.g, Lus10029161.g,
Lus10019249.g, Lus10026905.g, Lus10009783.g, Lus10039256.g, Lus10021430.g, Lus10025586.g, Lus10040279.g, Lus10006676.g, Lus10042574.g, Lus10001639.g, Lus10028679.g, Lus10042935.g, Lus10004619.g, Lus10043484.g, Lus10028974.g, Lus10033630.g, Lus10031508.g, Lus10028638.g, Lus10012704.g, Lus10030586.g, Lus10004034.g, Lus10005692.g, Lus10032480.g, Lus10027748.g, Lus10026896.g,
Lus10040203.g, Lus10009500.g, Lus10027505.g, Lus10005535.g, Lus10004654.g, Lus10008305.g, Lus10009969.g, Lus10030611.g, Lus10014038.g, Lus10014396.g, Lus10037528.g, Lus10040495.g, Lus10000026.g, Lus10023742.g, Lus10026059.g, Lus10037451.g, Lus10006110.g, Lus10037163.g, Lus10032191.g, Lus10029683.g, Lus10034156.g, Lus10031559.g, Lus10040224.g, Lus10015813.g, Lus10034495.g,
Lus10014253.g, Lus10018255.g, Lus10018825.g, Lus10003219.g, Lus10012825.g, Lus10014309.g, Lus10006733.g, Lus10036731.g, Lus10023867.g, Lus10017643.g, Lus10026716.g, Lus10006255.g, Lus10011696.g, Lus10007941.g, Lus10003149.g, Lus10011981.g, Lus10020928.g, Lus10009104.g, Lus10016589.g, Lus10006654.g, Lus10009289.g, Lus10024183.g, Lus10012568.g, Lus10009839.g, Lus10011947.g,
Lus10024428.g, Lus10016022.g, Lus10018582.g, Lus10027378.g, Lus10015678.g, Lus10020478.g, Lus10022688.g, Lus10014464.g, Lus10014887.g, Lus10010561.g, Lus10043210.g, Lus10008803.g, Lus10006864.g, Lus10013231.g, Lus10004563.g, Lus10017888.g, Lus10030514.g, Lus10004796.g, Lus10012737.g, Lus10010289.g, Lus10028265.g, Lus10021887.g, Lus10004462.g, Lus10021484.g, Lus10035521.g,
Lus10008556.g, Lus10029274.g, Lus10008778.g, Lus10015337.g, Lus10018408.g, Lus10012319.g, Lus10023884.g, Lus10034747.g, Lus10014759.g, Lus10043325.g, Lus10001795.g, Lus10031878.g, Lus10014238.g, Lus10018985.g, Lus10027175.g, Lus10018975.g, Lus10007488.g, Lus10001835.g, Lus10042502.g, Lus10020240.g, Lus10034658.g, Lus10023019.g, Lus10000566.g, Lus10028695.g, Lus10002400.g,
Lus10038379.g, Lus10006484.g, Lus10024569.g, Lus10035425.g, Lus10011200.g, Lus10027027.g, Lus10021588.g, Lus10002810.g, Lus10006224.g, Lus10029591.g, Lus10004889.g, Lus10013593.g, Lus10029242.g, Lus10037460.g, Lus10038217.g, Lus10038372.g, Lus10031594.g, Lus10004689.g, Lus10040757.g, Lus10002745.g, Lus10024134.g, Lus10042359.g, Lus10039189.g, Lus10028735.g, Lus10017341.g,
Lus10018678.g, Lus10028945.g, Lus10031434.g, Lus10035568.g, Lus10003378.g, Lus10027999.g, Lus10021264.g, Lus10023299.g, Lus10023248.g, Lus10024854.g, Lus10020073.g, Lus10022222.g, Lus10040753.g, Lus10009891.g, Lus10037694.g, Lus10015391.g, Lus10037708.g, Lus10029204.g, Lus10029339.g, Lus10004102.g, Lus10014993.g, Lus10017018.g, Lus10013230.g, Lus10040960.g, Lus10021421.g,
Lus10017617.g, Lus10010150.g, Lus10014127.g, Lus10024530.g, Lus10015859.g, Lus10023042.g, Lus10011521.g, Lus10018590.g, Lus10027031.g, Lus10027487.g, Lus10022568.g, Lus10029731.g, Lus10019318.g, Lus10042071.g, Lus10031537.g, Lus10018315.g, Lus10043300.g, Lus10034916.g, Lus10008764.g, Lus10040049.g, Lus10026095.g, Lus10032728.g, Lus10028887.g, Lus10012347.g, Lus10009951.g,
Lus10021427.g, Lus10043137.g, Lus10038205.g, Lus10002482.g, Lus10039670.g, Lus10024629.g, Lus10016820.g, Lus10030620.g, Lus10016515.g, Lus10009907.g, Lus10002100.g, Lus10013835.g, Lus10038461.g, Lus10035862.g, Lus10017757.g, Lus10010181.g, Lus10017190.g, Lus10022344.g, Lus10025426.g, Lus10017723.g, Lus10036556.g, Lus10004375.g, Lus10030232.g, Lus10038752.g, Lus10031085.g,
Lus10019164.g, Lus10029068.g, Lus10012220.g, Lus10000872.g, Lus10021910.g, Lus10006278.g, Lus10020180.g, Lus10034084.g, Lus10040201.g, Lus10020550.g, Lus10031925.g, Lus10024847.g, Lus10039349.g, Lus10017096.g, Lus10035313.g, Lus10016263.g, Lus10021384.g, Lus10028225.g, Lus10026359.g, Lus10030878.g, Lus10012933.g, Lus10013332.g, Lus10013813.g, Lus10030808.g, Lus10000659.g,
Lus10040862.g, Lus10022032.g, Lus10003504.g, Lus10016419.g, Lus10027067.g, Lus10035306.g, Lus10013700.g, Lus10036557.g, Lus10034006.g, Lus10006466.g, Lus10027440.g, Lus10000484.g, Lus10031655.g, Lus10032704.g, Lus10022974.g, Lus10005537.g, Lus10014808.g, Lus10003943.g, Lus10007293.g, Lus10027867.g, Lus10012335.g, Lus10024644.g, Lus10022326.g, Lus10019077.g, Lus10014677.g,
Lus10006713.g, Lus10019311.g, Lus10041966.g, Lus10041924.g, Lus10004649.g, Lus10007801.g, Lus10031318.g, Lus10018741.g, Lus10041167.g, Lus10039475.g, Lus10032195.g, Lus10019451.g, Lus10039599.g, Lus10030429.g, Lus10024341.g, Lus10040111.g, Lus10042189.g, Lus10026405.g, Lus10030078.g, Lus10000450.g, Lus10010305.g, Lus10011927.g, Lus10012879.g, Lus10023360.g, Lus10027002.g,
Lus10038313.g, Lus10010930.g, Lus10039755.g, Lus10008702.g, Lus10019667.g, Lus10013092.g, Lus10034154.g, Lus10028583.g, Lus10025960.g, Lus10033214.g, Lus10022798.g, Lus10036729.g, Lus10027506.g, Lus10042339.g, Lus10022723.g, Lus10025978.g, Lus10025854.g, Lus10021808.g, Lus10029860.g, Lus10015794.g, Lus10012725.g, Lus10004267.g, Lus10033327.g, Lus10037071.g, Lus10029220.g,
Lus10041585.g, Lus10035595.g, Lus10029153.g, Lus10001533.g, Lus10014223.g, Lus10009685.g, Lus10023466.g, Lus10006651.g, Lus10039521.g, Lus10034852.g, Lus10029725.g, Lus10003913.g, Lus10017129.g, Lus10030708.g, Lus10010244.g, Lus10043230.g, Lus10038433.g, Lus10020712.g, Lus10011065.g, Lus10031021.g, Lus10026658.g, Lus10030185.g, Lus10033513.g, Lus10007578.g, Lus10014785.g,
Lus10034149.g, Lus10015412.g, Lus10009979.g, Lus10033966.g, Lus10032949.g, Lus10033715.g, Lus10034503.g, Lus10024871.g, Lus10030687.g, Lus10006766.g, Lus10022096.g, Lus10036607.g, Lus10036776.g, Lus10040709.g, Lus10020801.g, Lus10005128.g, Lus10038402.g, Lus10012021.g, Lus10007805.g, Lus10037470.g, Lus10032635.g, Lus10041757.g, Lus10033860.g, Lus10007616.g, Lus10019695.g,
Lus10002407.g, Lus10007876.g, Lus10005563.g, Lus10028599.g, Lus10028284.g, Lus10027132.g, Lus10021197.g, Lus10032994.g, Lus10025707.g, Lus10025818.g, Lus10018201.g, Lus10005110.g, Lus10038679.g, Lus10035916.g, Lus10026413.g, Lus10037045.g, Lus10011368.g, Lus10001062.g, Lus10036960.g, Lus10014945.g, Lus10018899.g, Lus10017703.g, Lus10030598.g, Lus10028476.g, Lus10004718.g,
Lus10020053.g, Lus10027370.g, Lus10029688.g, Lus10025693.g, Lus10021066.g, Lus10018727.g, Lus10039887.g, Lus10016032.g, Lus10025670.g, Lus10042142.g, Lus10029936.g, Lus10034400.g, Lus10024010.g, Lus10025211.g, Lus10033205.g, Lus10041985.g, Lus10018008.g, Lus10039719.g, Lus10022923.g, Lus10023409.g, Lus10041659.g, Lus10023286.g, Lus10031472.g, Lus10002923.g, Lus10034110.g,
Lus10037229.g, Lus10029657.g, Lus10006351.g, Lus10030532.g, Lus10016994.g, Lus10024855.g, Lus10041152.g, Lus10025001.g, Lus10011016.g, Lus10013421.g, Lus10003709.g, Lus10041660.g, Lus10023135.g, Lus10042951.g, Lus10039445.g, Lus10028520.g, Lus10007494.g, Lus10042556.g, Lus10011585.g, Lus10005556.g, Lus10018805.g, Lus10038739.g, Lus10007989.g, Lus10022206.g, Lus10025100.g,
Lus10009396.g, Lus10028879.g, Lus10017362.g, Lus10023590.g, Lus10006251.g, Lus10038042.g, Lus10017598.g, Lus10039693.g, Lus10031954.g, Lus10042533.g, Lus10027514.g, Lus10003856.g, Lus10005366.g, Lus10006191.g, Lus10012061.g, Lus10022362.g, Lus10028555.g, Lus10002212.g, Lus10002103.g, Lus10000182.g, Lus10003257.g, Lus10003743.g, Lus10012280.g, Lus10012680.g, Lus10028671.g,
Lus10020854.g, Lus10021019.g, Lus10021918.g, Lus10042241.g, Lus10039180.g, Lus10032129.g, Lus10036678.g, Lus10031706.g, Lus10026615.g, Lus10007849.g, Lus10019719.g, Lus10013325.g, Lus10024898.g, Lus10002982.g, Lus10038914.g, Lus10019437.g, Lus10039890.g, Lus10019666.g, Lus10011079.g, Lus10041662.g, Lus10021985.g, Lus10037056.g, Lus10021327.g, Lus10030344.g, Lus10001729.g,
Lus10014157.g, Lus10009602.g, Lus10028675.g, Lus10007654.g, Lus10032208.g, Lus10026986.g, Lus10029056.g, Lus10019591.g, Lus10036349.g, Lus10022040.g, Lus10034067.g, Lus10027023.g, Lus10026651.g, Lus10011510.g, Lus10036052.g, Lus10003482.g, Lus10029768.g, Lus10040797.g, Lus10031288.g, Lus10043024.g, Lus10017923.g, Lus10019578.g, Lus10011437.g, Lus10019296.g, Lus10035472.g,
Lus10001440.g, Lus10036797.g, Lus10022930.g, Lus10011727.g, Lus10006058.g, Lus10016745.g, Lus10024890.g, Lus10028459.g, Lus10028285.g, Lus10024052.g, Lus10023984.g, Lus10030339.g, Lus10003180.g, Lus10001977.g, Lus10020302.g, Lus10004630.g, Lus10020907.g, Lus10041410.g, Lus10025521.g, Lus10009382.g, Lus10019170.g, Lus10021987.g, Lus10022789.g, Lus10034275.g, Lus10031973.g,
Lus10015565.g, Lus10024323.g, Lus10018491.g, Lus10002510.g, Lus10042879.g, Lus10014112.g, Lus10040816.g, Lus10011526.g, Lus10009578.g, Lus10002901.g, Lus10034492.g, Lus10040206.g, Lus10024856.g, Lus10024045.g, Lus10019700.g, Lus10029099.g, Lus10016055.g, Lus10030838.g, Lus10042614.g, Lus10015556.g, Lus10019416.g, Lus10042645.g, Lus10002821.g, Lus10036916.g, Lus10001797.g,
Lus10035333.g, Lus10032207.g, Lus10027225.g, Lus10001042.g, Lus10008931.g, Lus10010404.g, Lus10000387.g, Lus10004070.g, Lus10027392.g, Lus10016058.g, Lus10002850.g, Lus10028309.g, Lus10014430.g, Lus10033732.g, Lus10020249.g, Lus10027948.g, Lus10024655.g, Lus10006373.g, Lus10013719.g, Lus10006550.g, Lus10009836.g, Lus10027529.g, Lus10021974.g, Lus10027802.g, Lus10010286.g
